Fructose and mannose metabolism in Paeniclostridium sordellii JGS444
Subsystem of AGORA2 Paeniclostridium sordellii JGS444, a genome-scale metabolic model of Paeniclostridium sordellii JGS444, version 2.01. It holds 9 reactions and 10 genes.
Reactions are grouped by the subsystem they have in other AGORA2 strains.

- D-Fructose 1-phosphate <=> Dihydroxyacetone phosphate + D-Glyceraldehyde in the cytoplasm. D-Fructose 1-Phosphate D-Glyceraldehyde-3-Phosphate-Lyase (EC 4.1.2.13), encoded by Paeniclostridium_sordellii_JGS444__.RAST.CDS.2983.
- L-fucose <=> L-fuculose in the cytoplasm. L-fucose isomerase (EC 5.3.1.25), encoded by Paeniclostridium_sordellii_JGS444__.RAST.CDS.1237.
- ATP + L-fuculose => ADP + L-Fuculose 1-phosphate + H+ in the cytoplasm. L-fuculokinase (EC 2.7.1.51), encoded by Paeniclostridium_sordellii_JGS444__.RAST.CDS.1238.
- GDP + H+ + D-Mannose 1-phosphate => GDP-alpha-D-mannose(2-) + phosphate in the cytoplasm. Mannose-1-Phosphate Guanylyltransferase (GDP) (EC 2.7.7.22), encoded by Paeniclostridium_sordellii_JGS444__.RAST.CDS.2367.
- GDP-alpha-D-mannose(2-) => GDP-4-dehydro-6-deoxy-alpha-D-mannose(2-) + H2O in the cytoplasm. GDP-D-Mannose Dehydratase (EC 4.2.1.47), encoded by Paeniclostridium_sordellii_JGS444__.RAST.CDS.2366.
- GDP-4-dehydro-6-deoxy-alpha-D-mannose(2-) + H+ + NADPH => GDP-L-fucose(2-) + NADP+ in the cytoplasm. GDP-L-Fucose Synthase (EC 1.1.1.271), encoded by Paeniclostridium_sordellii_JGS444__.RAST.CDS.2365.
- H2O + mannotriose (beta-1,4) <=> D-Galactose + Melibiose in the cytoplasm. Alpha-galactosidase (EC 3.2.1.22), encoded by Paeniclostridium_sordellii_JGS444__.RAST.CDS.610.
- D-Mannose 1-phosphate <=> D-Mannose 6-phosphate in the cytoplasm. Phosphomannomutase (EC 5.4.2.8), encoded by Paeniclostridium_sordellii_JGS444__.RAST.CDS.2368 or Paeniclostridium_sordellii_JGS444__.RAST.CDS.2647.
- D-Mannose 6-phosphate <=> D-Fructose 6-phosphate in the cytoplasm. Mannose-6-Phosphate Isomerase (EC 5.3.1.8), encoded by Paeniclostridium_sordellii_JGS444__.RAST.CDS.2354.